Isoleucine, leucine, valine biosynthesis in Anaerobutyricum hallii EH1

Genome GCF_900209925.1 (Clostridia); 10 of 11 orthologous groups present.

- IlvA, Threonine deaminase (COG1171; EC 4.3.1.19): EHLA_RS06140 (WP_173854270.1, 409 aa)
  L-threonine = 2-oxobutanoate + NH4(+)
- IlvB, Acetolactate synthase large subunit (COG0028; EC 2.2.1.6): EHLA_RS09280 (WP_096240481.1, 566 aa), EHLA_RS11065 (WP_096240863.1, 577 aa)
  2 pyruvate + H(+) = (2S)-2-acetolactate + CO2
- IlvH, Acetolactate synthase small subunit (COG0440; EC 2.2.1.6): EHLA_RS06470 (WP_021907898.1, 163 aa), EHLA_RS11060 (WP_005347646.1, 172 aa)
  2 pyruvate + H(+) = (2S)-2-acetolactate + CO2
- IlvC, Ketol-acid reductoisomerase (COG0059; EC 1.1.1.86): EHLA_RS06475 (WP_005346657.1, 339 aa)
  (1) (2R)-2,3-dihydroxy-3-methylbutanoate + NADP(+) = (2S)-2-acetolactate + NADPH + H(+). (2) (2R,3R)-2,3-dihydroxy-3-methylpentanoate + NADP(+) = (S)-2-ethyl-2-hydroxy-3-oxobutanoate + NADPH + H(+)
- IlvD, Dihydroxyacid dehydratase (COG0129; EC 4.2.1.9): EHLA_RS09285 (WP_021907262.1, 557 aa)
  (2R)-2,3-dihydroxy-3-methylbutanoate = 3-methyl-2-oxobutanoate + H2O
- LeuA, Isopropylmalate synthase (COG0119; EC 2.3.3.13): EHLA_RS04260 (WP_096241550.1, 464 aa), EHLA_RS08660 (WP_096240330.1, 560 aa)
  3-methyl-2-oxobutanoate + acetyl-CoA + H2O = (2S)-2-isopropylmalate + CoA + H(+)
- LeuC, 3-isopropylmalate dehydratase large subunit (COG0065; EC 4.2.1.33): EHLA_RS03965 (WP_096239399.1, 417 aa), EHLA_RS03975 (WP_096239400.1, 412 aa)
  (2R,3S)-3-isopropylmalate = (2S)-2-isopropylmalate
- LeuD, 3-isopropylmalate dehydratase small subunit (COG0066; EC 4.2.1.33): EHLA_RS03960 (WP_096239398.1, 158 aa), EHLA_RS03970 (WP_021906674.1, 163 aa)
  (2R,3S)-3-isopropylmalate = (2S)-2-isopropylmalate
- IlvE, Branched-chain amino acid aminotransferase (COG0115; EC 2.6.1.42): EHLA_RS01895 (WP_096239112.1, 346 aa)
  L-leucine + 2-oxoglutarate = 4-methyl-2-oxopentanoate + L-glutamate
- AspB, Alanine aminotransferase (COG0436; EC 2.6.1.2): EHLA_RS03920 (WP_096239391.1, 404 aa), EHLA_RS04285 (WP_096239439.1, 390 aa), EHLA_RS04435 (WP_096239458.1, 394 aa), EHLA_RS05330 (WP_021908186.1, 395 aa), EHLA_RS06895 (WP_096239975.1, 523 aa), EHLA_RS14180 (WP_021906324.1, 391 aa)
  L-alanine + 2-oxoglutarate = pyruvate + L-glutamate
Not found in this genome: TyrB (COG1448)
